Malonyl-CoA biosynthesis in Georhizobium profundi

Class: Lipid metabolism. Proteins placed by automatic annotation (unreviewed entries).

Sub-pathway: malonyl-CoA from acetyl-CoA
Step 1 of 1: biotin carboxylase (EC 6.3.4.14). Genes: accC (D5400_13585, A0A3S9B5F8)
  N(6)-biotinyl-L-lysyl-[protein] + hydrogencarbonate + ATP = N(6)-carboxybiotinyl-L-lysyl-[protein] + ADP + phosphate + H(+) [RHEA:13501]
Step 1 of 1: acetyl-CoA carboxytransferase (EC 2.1.3.15). Genes: accD (D5400_02420, A0A3S9AZZ1), accA (D5400_21105, A0A3S9B917)
  N(6)-carboxybiotinyl-L-lysyl-[protein] + acetyl-CoA = N(6)-biotinyl-L-lysyl-[protein] + malonyl-CoA [RHEA:54728]
